Transport, periplasmatic in Bacteroides fragilis ERR2221268 (part 2 of 2)
Subsystem of AGORA2 Bacteroides fragilis ERR2221268, a genome-scale metabolic model of Bacteroides fragilis ERR2221268, version 2.01. It holds 249 reactions.

- Oxidized glutathione [extracellular space] ⇌ Oxidized glutathione [periplasm]. Oxidized glutathione diffusion extracellular to periplasm, no gene assigned.
- Oxidized glutathione [periplasm] → Oxidized glutathione [cytosol]. oxidized glutathione irreversible uniport, periplasmatic, no gene assigned.
- H2O [extracellular space] ⇌ H2O [periplasm]. Water diffusion extracellular to periplasm, no gene assigned.
- H2O [periplasm] ⇌ H2O [cytosol]. H2O Transport via Diffusion, periplasmatic, no gene assigned.
- Hydrogen sulfide [extracellular space] ⇌ Hydrogen sulfide [periplasm]. Hydrogen sulfide diffusion extracellular to periplasm, no gene assigned.
- Hydrogen sulfide [periplasm] ⇌ Hydrogen sulfide [cytosol]. h2s transport (diffusion), periplasmatic, no gene assigned.
- Hydrogen [cytosol] ⇌ Hydrogen [periplasm]. hydrogen transport, periplasmatic, no gene assigned.
- Hydrogen [extracellular space] ⇌ Hydrogen [periplasm]. Hydrogen diffusion extracellular to periplasm, no gene assigned.
- lithocholate [extracellular space] ⇌ lithocholate [periplasm]. lithocholate diffusion extracellular to periplasm, no gene assigned.
- lithocholate [cytosol] + H+ [cytosol] ⇌ lithocholate [periplasm] + H+ [periplasm]. Lithocholate exporter, periplasmatic, no gene assigned.
- ATP [cytosol] + H2O [cytosol] + Hg2+ [cytosol] → ADP [cytosol] + H+ [cytosol] + Hg2+ [periplasm] + phosphate [cytosol]. Mercury (Hg+2) ABC transporter, periplasmatic, no gene assigned.
- Hg2+ [extracellular space] ⇌ Hg2+ [periplasm]. Hg2+ diffusion extracellular to periplasm, no gene assigned.
- Hypoxanthine [extracellular space] ⇌ Hypoxanthine [periplasm]. Hypoxanthine diffusion extracellular to periplasm, no gene assigned.
- H+ [extracellular space] ⇌ H+ [periplasm]. proton diffusion extracellular to periplasm, no gene assigned.
- Indole [extracellular space] ⇌ Indole [periplasm]. Indole diffusion extracellular to periplasm, no gene assigned.
- H+ [periplasm] + Indole [periplasm] ⇌ H+ [cytosol] + Indole [cytosol]. Indole transport via proton symport, reversible, periplasmatic, no gene assigned.
- Inosine [extracellular space] ⇌ Inosine [periplasm]. Inosine diffusion extracellular to periplasm, no gene assigned.
- H+ [periplasm] + Inosine [periplasm] ⇌ H+ [cytosol] + Inosine [cytosol]. Inosine Transport in via Proton Symport, Reversible, periplasmatic, no gene assigned.
- Isobutyrate, 2-Methylpropanoate [extracellular space] ⇌ Isobutyrate, 2-Methylpropanoate [periplasm]. Isobutyrate, 2-Methylpropanoate diffusion extracellular to periplasm, no gene assigned.
- H+ [periplasm] + Isobutyrate, 2-Methylpropanoate [periplasm] ⇌ H+ [cytosol] + Isobutyrate, 2-Methylpropanoate [cytosol]. Isobutyrate transport via proton symport, periplasmatic, no gene assigned.
- Isocaproate [extracellular space] ⇌ Isocaproate [periplasm]. Isocaproate diffusion extracellular to periplasm, no gene assigned.
- H+ [periplasm] + Isocaproate [periplasm] ⇌ H+ [cytosol] + Isocaproate [cytosol]. Isocaproate transport via proton symport, periplasmatic, no gene assigned.
- Isovalerate, 3-Methylbutanoate [extracellular space] ⇌ Isovalerate, 3-Methylbutanoate [periplasm]. Isovalerate, 3-Methylbutanoate diffusion extracellular to periplasm, no gene assigned.
- H+ [periplasm] + Isovalerate, 3-Methylbutanoate [periplasm] ⇌ H+ [cytosol] + Isovalerate, 3-Methylbutanoate [cytosol]. Isovalerate transport via proton symport, periplasmatic, no gene assigned.
- Kestopentaose (4 fru, 1 glc inulin-type fructo-oligosaccharide) [extracellular space] ⇌ Kestopentaose (4 fru, 1 glc inulin-type fructo-oligosaccharide) [periplasm]. Kestopentaose (4 fru, 1 glc inulin-type fructo-oligosaccharide) diffusion extracellular to periplasm, no gene assigned.
- Kestotetraose (3 fru, 1 glc inulin-type fructo-oligosaccharide) [extracellular space] ⇌ Kestotetraose (3 fru, 1 glc inulin-type fructo-oligosaccharide) [periplasm]. Kestotetraose (3 fru, 1 glc inulin-type fructo-oligosaccharide) diffusion extracellular to periplasm, no gene assigned.
- Kestose (2 fru, 1 glc inulin-type fructo-oligosaccharide) [extracellular space] ⇌ Kestose (2 fru, 1 glc inulin-type fructo-oligosaccharide) [periplasm]. Kestose (2 fru, 1 glc inulin-type fructo-oligosaccharide) diffusion extracellular to periplasm, no gene assigned.
- D-lactate [extracellular space] ⇌ D-lactate [periplasm]. D-lactate diffusion extracellular to periplasm, no gene assigned.
- H+ [periplasm] + D-lactate [periplasm] ⇌ H+ [cytosol] + D-lactate [cytosol]. D-Lactate Transport via Proton Symport, periplasmatic, no gene assigned.
- L-lactate [extracellular space] ⇌ L-lactate [periplasm]. L-lactate diffusion extracellular to periplasm, no gene assigned.
- H+ [periplasm] + L-lactate [periplasm] ⇌ H+ [cytosol] + L-lactate [cytosol]. L-Lactate Reversible Transport via Proton Symport, periplasmatic, no gene assigned.
- Lactose [extracellular space] ⇌ Lactose [periplasm]. Lactose diffusion extracellular to periplasm, no gene assigned.
- ATP [cytosol] + H2O [cytosol] + Lactose [periplasm] → ADP [cytosol] + H+ [cytosol] + Lactose [cytosol] + phosphate [cytosol]. lactose transport via ABC system (import), periplasmatic, no gene assigned.
- L-leucine [extracellular space] ⇌ L-leucine [periplasm]. L-leucine diffusion extracellular to periplasm, no gene assigned.
- H+ [periplasm] + L-leucine [periplasm] ⇌ H+ [cytosol] + L-leucine [cytosol]. L-leucine reversible transport via proton symport, periplasmatic, no gene assigned.
- L-lysine [extracellular space] ⇌ L-lysine [periplasm]. L-lysine diffusion extracellular to periplasm, no gene assigned.
- H+ [periplasm] + L-lysine [cytosol] ⇌ H+ [cytosol] + L-lysine [periplasm]. L-lysine transport out via proton antiport reversible, periplasmatic, no gene assigned.
- maltotriose [extracellular space] ⇌ maltotriose [periplasm]. maltotriose diffusion extracellular to periplasm, no gene assigned.
- ATP [cytosol] + H2O [cytosol] + maltotriose [periplasm] → ADP [cytosol] + H+ [cytosol] + maltotriose [cytosol] + phosphate [cytosol]. Maltotriose transport via ABC system, periplasmatic (EC 3.6.3), no gene assigned.
- Maltose [extracellular space] ⇌ Maltose [periplasm]. Maltose diffusion extracellular to periplasm, no gene assigned.
- ATP [cytosol] + H2O [cytosol] + Maltose [periplasm] → ADP [cytosol] + H+ [cytosol] + Maltose [cytosol] + phosphate [cytosol]. maltose transport via ABC system, periplasmatic (EC 3.6.3.19), no gene assigned.
- mannotriose (beta-1,4) [extracellular space] ⇌ mannotriose (beta-1,4) [periplasm]. mannotriose (beta-1,4) diffusion extracellular to periplasm, no gene assigned.
- ATP [cytosol] + H2O [cytosol] + mannotriose (beta-1,4) [periplasm] → ADP [cytosol] + H+ [cytosol] + mannotriose (beta-1,4) [cytosol] + phosphate [cytosol]. mannotriose transport via ABC transporter, periplasmatic, no gene assigned.
- D-Mannose [extracellular space] ⇌ D-Mannose [periplasm]. D-Mannose diffusion extracellular to periplasm, no gene assigned.
- ATP [cytosol] + H2O [cytosol] + D-Mannose [periplasm] → ADP [cytosol] + H+ [cytosol] + D-Mannose [cytosol] + phosphate [cytosol]. mannose transport via ABC transporter, periplasmatic, no gene assigned.
- Melibiose [extracellular space] ⇌ Melibiose [periplasm]. Melibiose diffusion extracellular to periplasm, no gene assigned.
- ATP [cytosol] + H2O [cytosol] + Melibiose [periplasm] → ADP [cytosol] + H+ [cytosol] + Melibiose [cytosol] + phosphate [cytosol]. melibiose transport via ABC system (import), periplasmatic, no gene assigned.
- L-methionine [extracellular space] ⇌ L-methionine [periplasm]. L-methionine diffusion extracellular to periplasm, no gene assigned.
- magnesium [extracellular space] ⇌ magnesium [periplasm]. magnesium diffusion extracellular to periplasm, no gene assigned.
- ATP [cytosol] + H2O [cytosol] + magnesium [periplasm] → ADP [cytosol] + H+ [cytosol] + magnesium [cytosol] + phosphate [cytosol]. magnesium transport via ABC system, periplasmatic, no gene assigned.
- magnesium [cytosol] ⇌ magnesium [periplasm]. magnesium transport in/out via permease (no H+), periplasmatic, no gene assigned.
- Menaquinone 8 [cytosol] ⇌ Menaquinone 8 [periplasm]. Menaquinone Secretion/ Uptake (Menaquinone 8), periplasmatic, no gene assigned.
- Menaquinone 8 [extracellular space] ⇌ Menaquinone 8 [periplasm]. Menaquinone 8 diffusion extracellular to periplasm, no gene assigned.
- Mn2+ [extracellular space] ⇌ Mn2+ [periplasm]. Mn2+ diffusion extracellular to periplasm, no gene assigned.
- H+ [periplasm] + Mn2+ [periplasm] → H+ [cytosol] + Mn2+ [cytosol]. manganese transport in via proton symport, periplasmatic, no gene assigned.
- Menaquinone 7 [cytosol] → Menaquinone 7 [periplasm]. Menaquinone 7 secretion, periplasmatic, no gene assigned.
- Menaquinone 7 [extracellular space] ⇌ Menaquinone 7 [periplasm]. Menaquinone 7 diffusion extracellular to periplasm, no gene assigned.
- Sodium [extracellular space] ⇌ Sodium [periplasm]. Sodium diffusion extracellular to periplasm, no gene assigned.
- H+ [periplasm] + Sodium [cytosol] ⇌ H+ [cytosol] + Sodium [periplasm]. Sodium Proton Antiporter (H:Na Is 1:1), periplasmatic, no gene assigned.
- Ammonium [periplasm] ⇌ Ammonium [cytosol]. Transport of Ammonium ion, periplasmatic, no gene assigned.
- Ammonium [extracellular space] ⇌ Ammonium [periplasm]. Ammonium diffusion extracellular to periplasm, no gene assigned.
- O2 [periplasm] → O2 [cytosol]. O2 transport in via diffusion, periplasmatic, no gene assigned.
- O2 [extracellular space] ⇌ O2 [periplasm]. O2 diffusion extracellular to periplasm, no gene assigned.
- phenylacetate [extracellular space] ⇌ phenylacetate [periplasm]. phenylacetate diffusion extracellular to periplasm, no gene assigned.
- H+ [periplasm] + phenylacetate [periplasm] ⇌ H+ [cytosol] + phenylacetate [cytosol]. phenylacetate transport in via proton symporter, periplasmatic, no gene assigned.
- Lead [extracellular space] ⇌ Lead [periplasm]. Lead diffusion extracellular to periplasm, no gene assigned.
- ATP [cytosol] + H2O [cytosol] + Lead [cytosol] → ADP [cytosol] + H+ [cytosol] + Lead [periplasm] + phosphate [cytosol]. Lead (Pb+2) ABC transporter, periplasmatic, no gene assigned.
- Protoheme [extracellular space] ⇌ Protoheme [periplasm]. Protoheme diffusion extracellular to periplasm, no gene assigned.
- ATP [cytosol] + H2O [cytosol] + Protoheme [periplasm] → ADP [cytosol] + H+ [cytosol] + Protoheme [cytosol] + phosphate [cytosol]. Heme transport via ABC system, periplasmatic, no gene assigned.
- L-phenylalanine [extracellular space] ⇌ L-phenylalanine [periplasm]. L-phenylalanine diffusion extracellular to periplasm, no gene assigned.
- H+ [periplasm] + L-phenylalanine [periplasm] ⇌ H+ [cytosol] + L-phenylalanine [cytosol]. L-phenylalanine reversible transport via proton symport, periplasmatic, no gene assigned.
- ATP [cytosol] + H2O [cytosol] + phosphate [periplasm] → ADP [cytosol] + H+ [cytosol] + 2 phosphate [cytosol]. phosphate transport via ABC system, periplasmatic, no gene assigned.
- H+ [periplasm] + phosphate [periplasm] → H+ [cytosol] + phosphate [cytosol]. PIt6b irreversible, periplasmatic, no gene assigned.
- 3 Sodium [periplasm] + phosphate [periplasm] → 3 Sodium [cytosol] + phosphate [cytosol]. PIt7ir, periplasmatic, no gene assigned.
- phosphate [extracellular space] ⇌ phosphate [periplasm]. hydrogenphosphate diffusion extracellular to periplasm, no gene assigned.
- H+ [cytosol] + Propionate [cytosol] ⇌ H+ [periplasm] + Propionate [periplasm]. Propionate transport via proton symport reversible, periplasmatic, no gene assigned.
- Propionate [extracellular space] ⇌ Propionate [periplasm]. propionate diffusion extracellular to periplasm, no gene assigned.
- H+ [cytosol] + Diphosphate [cytosol] → H+ [periplasm] + Diphosphate [periplasm]. Diphosphate export via proton symport, periplasmatic, no gene assigned.
- Diphosphate [extracellular space] ⇌ Diphosphate [periplasm]. Diphosphate diffusion extracellular to periplasm, no gene assigned.
- L-proline [extracellular space] ⇌ L-proline [periplasm]. L-proline diffusion extracellular to periplasm, no gene assigned.
- Sodium [periplasm] + L-proline [periplasm] ⇌ Sodium [cytosol] + L-proline [cytosol]. proline transporter, periplasmatic, no gene assigned.
- Putrescine [extracellular space] ⇌ Putrescine [periplasm]. Putrescine diffusion extracellular to periplasm, no gene assigned.
- ATP [cytosol] + H2O [cytosol] + Putrescine [periplasm] → ADP [cytosol] + H+ [cytosol] + phosphate [cytosol] + Putrescine [cytosol]. Putrescine-ABC transport, periplasmatic (EC 3.6.3.31), no gene assigned.
- Putrescine [cytosol] → Putrescine [periplasm]. putrescine excretion (cytosol to extracellular), periplasmatic, no gene assigned.
- Pyruvate [extracellular space] ⇌ Pyruvate [periplasm]. pyruvate diffusion extracellular to periplasm, no gene assigned.
- H+ [periplasm] + Pyruvate [periplasm] ⇌ H+ [cytosol] + Pyruvate [cytosol]. Transport of Pyruvate Reversible via Proton Symport, periplasmatic, no gene assigned.
- Raffinose [extracellular space] ⇌ Raffinose [periplasm]. Raffinose diffusion extracellular to periplasm, no gene assigned.
- ATP [cytosol] + H2O [cytosol] + Raffinose [periplasm] → ADP [cytosol] + H+ [cytosol] + phosphate [cytosol] + Raffinose [cytosol]. raffinose transport via ABC system (import), periplasmatic, no gene assigned.
- L-serine [extracellular space] ⇌ L-serine [periplasm]. L-serine diffusion extracellular to periplasm, no gene assigned.
- H+ [periplasm] + L-serine [periplasm] ⇌ H+ [cytosol] + L-serine [cytosol]. L-serine reversible transport via proton symport, periplasmatic, no gene assigned.
- sulfate [extracellular space] ⇌ sulfate [periplasm]. sulfate diffusion extracellular to periplasm, no gene assigned.
- H+ [periplasm] + sulfate [periplasm] ⇌ H+ [cytosol] + sulfate [cytosol]. sulfate transport in via proton symport, periplasmatic, no gene assigned.
- Spermidine [extracellular space] ⇌ Spermidine [periplasm]. Spermidine diffusion extracellular to periplasm, no gene assigned.
- ATP [cytosol] + H2O [cytosol] + Spermidine [periplasm] → ADP [cytosol] + H+ [cytosol] + phosphate [cytosol] + Spermidine [cytosol]. spermidine transport via ABC system, periplasmatic (EC 3.6.3.31), no gene assigned.
- starch, structure 1 (1,6-{7[1,4-Glc], 4[1,4-Glc]}) [extracellular space] ⇌ starch, structure 1 (1,6-{7[1,4-Glc], 4[1,4-Glc]}) [periplasm]. starch, structure 1 (1,6-{7[1,4-Glc], 4[1,4-Glc]}) diffusion extracellular to periplasm, no gene assigned.
- starch, structure 2 (1,6-{2[1,4-Glc], [1,4-Glc]}) [extracellular space] ⇌ starch, structure 2 (1,6-{2[1,4-Glc], [1,4-Glc]}) [periplasm]. starch, structure 2 (1,6-{2[1,4-Glc], [1,4-Glc]}) diffusion extracellular to periplasm, no gene assigned.
- Stachyose [extracellular space] ⇌ Stachyose [periplasm]. Stachyose diffusion extracellular to periplasm, no gene assigned.
- ATP [cytosol] + H2O [cytosol] + Stachyose [periplasm] → ADP [cytosol] + H+ [cytosol] + phosphate [cytosol] + Stachyose [cytosol]. stachyose transport via ABC system (import), periplasmatic, no gene assigned.
- Succinate [extracellular space] ⇌ Succinate [periplasm]. Succinate diffusion extracellular to periplasm, no gene assigned.
- H+ [periplasm] + Succinate [periplasm] ⇌ H+ [cytosol] + Succinate [cytosol]. succinate transport via proton symport, periplasmatic, no gene assigned.
- Sucrose [extracellular space] ⇌ Sucrose [periplasm]. Sucrose diffusion extracellular to periplasm, no gene assigned.
- H+ [periplasm] + Sucrose [periplasm] → H+ [cytosol] + Sucrose [cytosol]. sucrose transport in via proton symport, periplasmatic, no gene assigned.
- Thymidine [extracellular space] ⇌ Thymidine [periplasm]. Thymidine diffusion extracellular to periplasm, no gene assigned.
- H+ [periplasm] + Thymidine [periplasm] ⇌ H+ [cytosol] + Thymidine [cytosol]. Thymidine Transport in via Proton Symport Reversible, periplasmatic, no gene assigned.
- L-tryptophan [extracellular space] ⇌ L-tryptophan [periplasm]. L-tryptophan diffusion extracellular to periplasm, no gene assigned.
- H+ [periplasm] + L-tryptophan [periplasm] ⇌ H+ [cytosol] + L-tryptophan [cytosol]. L-tryptophan reversible transport via proton symport, periplasmatic, no gene assigned.
- thiosulfate(2-) [extracellular space] ⇌ thiosulfate(2-) [periplasm]. thiosulfate(2-) diffusion extracellular to periplasm, no gene assigned.
- ATP [cytosol] + H2O [cytosol] + thiosulfate(2-) [periplasm] → ADP [cytosol] + H+ [cytosol] + phosphate [cytosol] + thiosulfate(2-) [cytosol]. thiosulfate transport via ABC system, periplasmatic (EC 3.6.3.25), no gene assigned.
- tetradecanoate (n-C14:0) [extracellular space] ⇌ tetradecanoate (n-C14:0) [periplasm]. tetradecanoate (n-C14:0) diffusion extracellular to periplasm, no gene assigned.
- H+ [periplasm] + tetradecanoate (n-C14:0) [periplasm] → H+ [cytosol] + tetradecanoate (n-C14:0) [cytosol]. Tetradecanoate transport via proton symport, periplasmatic, no gene assigned.
- Tyr-194 of apo-glycogenin protein (primer for glycogen synthesis) [extracellular space] ⇌ Tyr-194 of apo-glycogenin protein (primer for glycogen synthesis) [periplasm]. Tyr-194 of apo-glycogenin protein (primer for glycogen synthesis) diffusion extracellular to periplasm, no gene assigned.
- uracil [extracellular space] ⇌ uracil [periplasm]. uracil diffusion extracellular to periplasm, no gene assigned.
- H+ [periplasm] + uracil [periplasm] → H+ [cytosol] + uracil [cytosol]. uracil transport in via proton symport, periplasmatic, no gene assigned.
- Urea [extracellular space] ⇌ Urea [periplasm]. Urea diffusion extracellular to periplasm, no gene assigned.
- Urea [periplasm] ⇌ Urea [cytosol]. Urea Transport via Facilitate Diffusion, periplasmatic, no gene assigned.
- Uridine [extracellular space] ⇌ Uridine [periplasm]. Uridine diffusion extracellular to periplasm, no gene assigned.
- H+ [periplasm] + Uridine [periplasm] ⇌ H+ [cytosol] + Uridine [cytosol]. Uridine Transport in via Proton Symport Reversible, periplasmatic, no gene assigned.
- L-valine [extracellular space] ⇌ L-valine [periplasm]. L-valine diffusion extracellular to periplasm, no gene assigned.
- H+ [periplasm] + L-valine [periplasm] ⇌ H+ [cytosol] + L-valine [cytosol]. L-valine reversible transport via proton symport, periplasmatic, no gene assigned.
- Xanthine [extracellular space] ⇌ Xanthine [periplasm]. Xanthine diffusion extracellular to periplasm, no gene assigned.
- H+ [periplasm] + Xanthine [periplasm] → H+ [cytosol] + Xanthine [cytosol]. xanthine transport in via proton symport, periplasmatic, no gene assigned.
- Xylooligosaccharide, xylotetraose [extracellular space] ⇌ Xylooligosaccharide, xylotetraose [periplasm]. Xylooligosaccharide, xylotetraose diffusion extracellular to periplasm, no gene assigned.
- ATP [cytosol] + H2O [cytosol] + Xylooligosaccharide, xylotetraose [periplasm] → ADP [cytosol] + H+ [cytosol] + phosphate [cytosol] + Xylooligosaccharide, xylotetraose [cytosol]. Xylotetraose transport via ABC system, periplasmatic, no gene assigned.
- aldehydo-D-xylose [extracellular space] ⇌ aldehydo-D-xylose [periplasm]. aldehydo-D-xylose diffusion extracellular to periplasm, no gene assigned.
- ATP [cytosol] + H2O [cytosol] + aldehydo-D-xylose [periplasm] → ADP [cytosol] + H+ [cytosol] + phosphate [cytosol] + aldehydo-D-xylose [cytosol]. D-xylose transport via ABC system, periplasmatic, no gene assigned.
- aldehydo-D-xylose [periplasm] ⇌ aldehydo-D-xylose [cytosol]. D-Xylose Reversible Transport, periplasmatic, no gene assigned.